3-deoxy-D-manno-octulosonate biosynthesis in Paracoccus zhejiangensis

Class: Carbohydrate biosynthesis. Proteins placed by automatic annotation (unreviewed entries).

Sub-pathway: 3-deoxy-D-manno-octulosonate from D-ribulose 5-phosphate
Step 2 of 3: 3-deoxy-8-phosphooctulonate synthase (EC 2.5.1.55). Genes: kdsA (CX676_08215, A0A2H5F3X0)
  D-arabinose 5-phosphate + phosphoenolpyruvate + H2O = 3-deoxy-alpha-D-manno-2-octulosonate-8-phosphate + phosphate [RHEA:14053]
